# Multi-process regulation > Rop-GTPase regulatory system > RopGEF guanine nucleotide exchange factor activities > exchange factor (SWAP70)

Organism: Marchantia polymorpha
Source: MapMan bin assignment (PLAZA 5.0)

Genes assigned to this bin (1):
- Mapoly0039s0099

Identifier: 27.4.3.3
Parent bin: Multi-process regulation > Rop-GTPase regulatory system > RopGEF guanine nucleotide exchange factor activities
